L-serine biosynthesis in Saccharopolyspora gloriosae

Class: Amino-acid biosynthesis. Proteins placed by automatic annotation (unreviewed entries).

Sub-pathway: L-serine from 3-phospho-D-glycerate
Step 1 of 3: phosphoglycerate dehydrogenase (EC 1.1.1.95); 2-oxoglutarate reductase (EC 1.1.1.399). Genes: BJ969_004596 (A0A840NMG4)
  (2R)-3-phosphoglycerate + NAD(+) = 3-phosphooxypyruvate + NADH + H(+) [RHEA:12641]
  (R)-2-hydroxyglutarate + NAD(+) = 2-oxoglutarate + NADH + H(+) [RHEA:49612]
Step 2 of 3: phosphoserine transaminase (EC 2.6.1.52). Genes: serC (BJ969_005187, A0A840NS41)
  O-phospho-L-serine + 2-oxoglutarate = 3-phosphooxypyruvate + L-glutamate [RHEA:14329]
  4-(phosphooxy)-L-threonine + 2-oxoglutarate = (R)-3-hydroxy-2-oxo-4-phosphooxybutanoate + L-glutamate [RHEA:16573]
Step 3 of 3: phosphoserine phosphatase (EC 3.1.3.3). Genes: BJ969_000679 (A0A840N9S2)
  O-phospho-L-serine + H2O = L-serine + phosphate [RHEA:21208]
  O-phospho-D-serine + H2O = D-serine + phosphate [RHEA:24873]
